# C5-Branched dibasic acid metabolism - Radiobacillus deserti
KEGG pathway aqt00660
Organism: Radiobacillus deserti (Prokaryotes > Bacteria > Bacilli > Radiobacillus)
The steps and any description are KEGG's general ones. This genome's genes are matched to them by orthology.
Class: Metabolism > Carbohydrate metabolism

[Isoleucine biosynthesis, pyruvate => 2-oxobutanoate (module M00535, partly present)]
(1) Pyruvate => (R)-2-Methylmalate. Reaction R07399. No gene is listed for this step.
(2) (R)-2-Methylmalate <=> 2-Methylmaleate. (R)-2-Methylmalate <=> 2-Methylmaleate + H2O (R03896, EC 4.2.1.35). Catalysed by 3-isopropylmalate/(R)-2-methylmalate dehydratase large subunit: leuC (FN924_07310); 3-isopropylmalate/(R)-2-methylmalate dehydratase small subunit: leuD (FN924_07305).
(3) 2-Methylmaleate <=> D-erythro-3-Methylmalate. 2-Methylmaleate + H2O <=> D-erythro-3-Methylmalate (R03898, EC 4.2.1.35). Catalysed by 3-isopropylmalate/(R)-2-methylmalate dehydratase large subunit: leuC; 3-isopropylmalate/(R)-2-methylmalate dehydratase small subunit: leuD.
(4) D-erythro-3-Methylmalate <=> 2-Oxobutanoate. 2-Oxobutanoate + CO2 + NADH + H+ <=> D-erythro-3-Methylmalate + NAD+ (R00994, EC 1.1.1.85). Catalysed by 3-isopropylmalate dehydrogenase: leuB (FN924_07315).

[Further reactions]
  Pyruvate => (S)-2-Acetolactate. (S)-2-Acetolactate + CO2 <=> 2 Pyruvate (R00226, EC 2.2.1.6). Catalysed by acetolactate synthase I/II/III large subunit: FN924_04310, ilvB (FN924_07335); acetolactate synthase I/III small subunit: ilvN (FN924_07330).
  Itaconate <=> Itaconyl-CoA. ATP + Itaconate + CoA <=> ADP + Orthophosphate + Itaconyl-CoA (R02404, EC 6.2.1.5). Catalysed by succinyl-CoA synthetase alpha subunit: sucD (FN924_08270); succinyl-CoA synthetase beta subunit: sucC (FN924_08265).
